Carbohydrate-active enzymes of one genome, by CAZy family (locus or protein name [GenBank protein]).
Glycoside Hydrolases (GH) in 16 proteins; GlycosylTransferases (GT) in 24 proteins; Carbohydrate Esterases (CE) in 2 proteins; Carbohydrate-Binding Modules (CBM) in 4 proteins

GH3
  ACES2I_00705 (NagZ) [XGC77599.1]
  ACES2I_18345 [XGC77447.1]
GH13
  ACES2I_05550 [XGC78543.1]
  ACES2I_10780 [XGC75973.1]
GH23
  ACES2I_05825 [XGC78598.1]
  ACES2I_05120 [XGC79282.1]
  ACES2I_11615 [XGC76136.1]
  ACES2I_12780 [XGC76362.1]
  ACES2I_16905 [XGC77172.1]
  ACES2I_02475 [XGC77945.1]
  ACES2I_16195 (MltF) [XGC77030.1]
  ACES2I_15370 [XGC76867.1]
GH23+CBM50+CBM50+CBM50
  ACES2I_05125 [XGC78460.1]
GH113
  ACES2I_12465 [XGC76302.1]
GH171
  ACES2I_00730 [XGC77604.1]
GT2
  ACES2I_07145 [XGC78854.1]
  ACES2I_10740 [XGC75965.1]
  ACES2I_07975 [XGC79016.1]
GT4
  ACES2I_07740 [XGC78970.1]
  ACES2I_03280 [XGC78103.1]
  ACES2I_07775 [XGC78977.1]
  ACES2I_08570 [XGC79128.1]
GT9
  ACES2I_06845 [XGC78796.1]
  ACES2I_11185 (fragment) [XGC76052.1]
  ACES2I_02855 [XGC78020.1]
  ACES2I_02850 [XGC78019.1]
GT17
  ACES2I_07690 [XGC78960.1]
GT19
  ACES2I_06815 (LpxB) [XGC78790.1]
GT28
  ACES2I_15165 (MurG) [XGC76827.1]
GT30
  ACES2I_11190 [XGC76053.1]
GT51
  ACES2I_01420 (PbpC) [XGC77736.1]
  ACES2I_13440 (MtgA) [XGC76491.1]
  ACES2I_00770 [XGC77612.1]
  ACES2I_00680 (MtgA) [XGC77594.1]
  ACES2I_15890 [XGC76970.1]
GT119
  ACES2I_15170 (FtsW) [XGC76828.1]
  ACES2I_11610 (RodA) [XGC76135.1]
GT121
  ACES2I_07705 [XGC78963.1]
GTnc
  ACES2I_05110 [XGC78458.1]
CE4
  ACES2I_02215 [XGC77893.1]
CE11
  ACES2I_11710 (LpxC) [XGC76155.1]
CBM48+GH13
  ACES2I_05570 (PulA) [XGC78547.1]
CBM50
  ACES2I_11660 [XGC76145.1]
CBM92
  ACES2I_13725 [XGC76547.1]

The entry described above is Bdellovibrio bacteriovorus Bd10.